Organism: Granulicatella adiacens ATCC 49175. Proteins placed by automatic annotation (unreviewed entries).

Sub-pathway: phosphatidylglycerol from CDP-diacylglycerol
Step 1 of 2: CDP-diacylglycerol--glycerol-3-phosphate 1-phosphatidyltransferase (EC 2.7.8.5). Genes: pgsA (HMPREF0444_0151, C8NE06)
  a CDP-1,2-diacyl-sn-glycerol + sn-glycerol 3-phosphate = a 1,2-diacyl-sn-glycero-3-phospho-(1'-sn-glycero-3'-phosphate) + CMP + H(+) [RHEA:12593]

Pathway: phosphatidylglycerol biosynthesis (phospholipid metabolism) in Granulicatella adiacens ATCC 49175.
